Organism: Chordicoccus furentiruminis MP1D12, genome GCF_019355395.1 (Clostridia); 8 of 10 orthologous groups of one pathway present.

- PyrB, Asparta (COG0540; Hte carbamoyltransferase, catalytic subunit): G4C92_RS14595 (WP_274942027.1, 303 aa)
- AllB, Dihydroorotase (COG0044; EC 3.5.2.3): G4C92_RS03750 (WP_274941260.1, 430 aa), G4C92_RS12625 (WP_274940186.1, 448 aa)
- PyrD, Dihydroorotate dehydrogenase (COG0167; EC 1.3.5.2): G4C92_RS03735 (WP_274941257.1, 306 aa), G4C92_RS12395 (WP_274940144.1, 301 aa), G4C92_RS13275 (WP_274940308.1, 361 aa)
- PyrE, Orotate phosphoribosyltransferase (COG0461; EC 2.4.2.10): G4C92_RS03730 (WP_274941256.1, 224 aa), G4C92_RS14085 (WP_274940450.1, 212 aa)
- PyrF, Orotidine-5'-phosphate decarboxylase (COG0284; EC 4.1.1.23): G4C92_RS03745 (WP_274941259.1, 308 aa)
- Adk, Adenylate kinase (COG0563; EC 2.7.4.3): G4C92_RS04720 (WP_274941434.1, 214 aa)
- PyrH, Uridylate kinase (COG0528; EC 2.7.4.22): G4C92_RS13090 (WP_274940274.1, 231 aa)
- PyrG, CTP synthase (UTP-ammonia lyase) (COG0504; EC 6.3.4.2): G4C92_RS12545 (WP_274940171.1, 537 aa)
Not found in this genome: PyrC (COG0418), Ndk (COG0105)

Pathway or system: Pyrimidine biosynthesis.
